Organism: Lactuca sativa
Source: MapMan bin assignment (PLAZA 5.0)

Kinase (1):
Lsat_1_v5_gn_2_121140

Transporter (1):
Lsat_1_v5_gn_5_59100

MapMan bin: Secondary metabolism > terpenoids > methylerythritol phosphate (MEP) pathway > 1-deoxy-d-xylulose 5-phosphate import
Identifier: 9.1.2.1
Parent bin: Secondary metabolism > terpenoids > methylerythritol phosphate (MEP) pathway
Child terms with annotated genes: Secondary metabolism > terpenoids > methylerythritol phosphate (MEP) pathway > 1-deoxy-d-xylulose 5-phosphate import > D-xylulose kinase (1); Secondary metabolism > terpenoids > methylerythritol phosphate (MEP) pathway > 1-deoxy-d-xylulose 5-phosphate import > D-xylulose 5-phosphate transporter (1)
